Gut microbiome atlas model msp_0989, a genome-scale metabolic model of unclassified Coprococcus (metagenomic species pangenome msp_0989): subsystems with one or two reactions
The model file names no subsystems; reactions are grouped by the subsystem or pathway that their identifiers have in BiGG, VMH, KEGG or MetaCyc, so a group may be only a fragment of its pathway.

(aminomethyl)phosphonate degradation
1. Pyrophosphate phosphohydrolase, EC 3.6.1.1
   H2O + PPi -> 2 Phosphate + 2 H+  (cytosol)

nylon-6 oligomer degradation
1. N-(6-Aminohexanoyl)-6-aminohexanoate amidohydrolase, EC 3.5.1.46
   H2O + N-(6-Aminohexanoyl)-6-aminohexanoate <-> 2 Epsilcapramine  (cytosol)

pyruvate fermentation to acetate and lactate I
1. pyruvate:NAD+ 2-oxidoreductase (CoA-acetylating), EC 1.2.4.1, 1.8.1.4, 2.3.1.12, 1.2.1.51
   NAD + CoA + Pyruvate -> NADH + CO2 + Acetyl-CoA  (cytosol)

Taurine and hypotaurine metabolism
1. Acetyl-CoA:orthophosphate acetyltransferase, EC 2.3.1.8
   Phosphate + Acetyl-CoA + H+ <-> CoA + Acetylphosphate  (cytosol)
2. ATP:acetate phosphotransferase, EC 2.7.2.1, 2.7.2.15
   ADP + Acetylphosphate -> ATP + Acetate + H+  (cytosol)

superoxide radicals degradation
1. Superoxide:superoxide oxidoreductase, EC 1.15.1.1
   2 O2- -> O2 + H2O2  (cytosol)

Synthesis and degradation of ketone bodies
1. (S)-3-Hydroxy-3-methylglutaryl-CoA acetoacetate-lyase, EC 4.1.3.4
   HMG-CoA <-> Acetyl-CoA + Acetoacetate  (cytosol)
2. Succinyl-CoA:3-oxo-acid CoA-transferase, EC 2.8.3.5
   Succinyl-CoA + Acetoacetate <-> Succinate + Acetoacetyl-CoA  (cytosol)

superpathway of chorismate metabolism
1. GTP 7,8-8,9-dihydrolase, EC 3.5.4.16
   H2O + GTP -> Formate + H+ + 7,8-Dihydroneopterin 3'-triphosphate  (cytosol)

S-methyl-5-thio-alpha-D-ribose 1-phosphate degradation II
1. O-Acetyl-L-homoserine acetate-lyase (adding methanethiol), EC 2.5.1.49, 4.2.99.10
   MTTL + O-Acetyl-L-homoserine -> Acetate + L-Methionine + H+  (cytosol)

Dioxin degradation
1. salicylate,NADH:oxygen oxidoreductase (1-hydroxylating,, EC 1.14.13.1
   NADH + O2 + 2 H+ + SALC -> H2O + NAD + CO2 + Catechol  (cytosol)

sorbitol biosynthesis II
1. D-Glucose:D-fructose oxidoreductase, EC 1.1.99.28
   D-Glucose + D-Fructose -> Gluconolactone + Sorbitol  (cytosol)

beta-alanine biosynthesis II
1. Propanoate:CoA ligase (AMP-forming), EC 6.2.1.17, 6.2.1.1
   ATP + CoA + H+ + Propionate -> PPi + AMP + Propionyl-CoA  (cytosol)

glycerol degradation V
1. Phosphoenolpyruvate:glycerone phosphotransferase, EC 2.7.1.121
   Phosphoenolpyruvate + Glycerone -> Pyruvate + Glycerone-phosphate  (cytosol)

Fatty acid elongation
1. Acetyl-CoA:acetyl-CoA C-acetyltransferase, EC 2.3.1.9, 2.3.1.16
   CoA + 3-Oxohexanoyl-CoA -> Acetyl-CoA + Butyryl-CoA  (cytosol)

succinoglycan biosynthesis
1. UDP galactose:undecaprenyl-phosphate galactose phosphotransferase, EC 2.7.8.6
   UDP-galactose + Undecaprenylphosphate <-> UMP + alpha-D-Galactosyl-diphosphoundecaprenol  (cytosol)

D-arabinose degradation II
1. D-Arabinose ketol-isomerase, EC 5.3.1.3
   D-Arabinose <-> D-Ribulose  (cytosol)

Toluene degradation
1. Benzyl alcohol:NAD+ oxidoreductase, EC 1.1.1.90
   NAD + Phenylcarbinol <-> NADH + H+ + Benzaldehyde  (cytosol)

sedoheptulose bisphosphate bypass
1. ATP:Sedoheptulose 7-phosphate 1-phosphotransferase, EC 2.7.1.11
   ATP + Sedoheptulose7-phosphate -> ADP + Sedoheptulose 1,7-bisphosphate  (cytosol)

C5-Branched dibasic acid metabolism
1. cis-Aconitate carboxy-lyase, EC 4.1.1.6
   H+ + cis-Aconitate -> CO2 + Itaconate  (cytosol)
2. Itaconate:CoA ligase (ADP-forming), EC 6.2.1.5
   ATP + CoA + Itaconate <-> ADP + Phosphate + Itaconyl-CoA  (cytosol)

L-lysine biosynthesis I
1. L-Aspartate-4-semialdehyde hydro-lyase (adding pyruvate and, EC 4.2.1.52
   Pyruvate + L-Aspartate4-semialdehyde -> 2 H2O + H+ + Dihydrodipicolinate  (cytosol)

Polyketide sugar unit biosynthesis
1. dTDP-4-amino-4,6-dideoxy-D-glucose:2-oxoglutarate aminotransferase, EC 2.6.1.33
   2-Oxoglutarate + dTDP-4-amino-4,6-dideoxy-D-glucose -> L-Glutamate + dTDP-4-oxo-6-deoxy-D-glucose  (cytosol)

phenylmercury acetate degradation
1. Hg:NADP+ oxidoreductase, EC 1.16.1.1
   NADP + Hg -> NADPH + H+ + Hg2+  (cytosol)

Furfural degradation
1. 2-Furoate:CoA ligase (AMP-forming), EC 6.2.1.31
   ATP + CoA + H+ + 2-Furoate -> PPi + AMP + 2-Furoyl-CoA  (cytosol)

Penicillin and cephalosporin biosynthesis
1. Cephalosporin-C acetylhdrolase, EC 3.1.1.41
   H2O + Cephalosporin C -> Acetate + H+ + Deacetylcephalosporin C  (cytosol)
2. Penicillin hydrolase, EC 3.5.2.6
   H2O + Penam -> H+ + Penicilloic acid  (cytosol)

methylglyoxal degradation VI
1. (R)-Propane-1,2-diol:NAD+ oxidoreductase, EC 1.1.1.77
   NADH + H+ + D-Lactaldehyde -> NAD + (R)-1,2-Propanediol  (cytosol)

superpathway of seleno-compound metabolism
1. O3-Acetyl-L-serine acetate-lyase (adding hydrogen sulfide), EC 2.5.1.47
   O-Acetyl-L-serine + Selenide <-> Acetate + H+ + Selenocysteine  (cytosol)

Caprolactam degradation
1. epsilon-Caprolactone lactonohydrolase, EC 3.1.1.17
   H2O + 2-Oxepanone -> H+ + 6-Hydroxyhexanoate  (cytosol)
2. dicarboxylate acyl-coa dehydrogenase (c6:0), EC 1.3.99.-
   FADH2 + 5-Carboxy-2-pentenoyl-CoA -> FAD + Adipyl-CoA  (cytosol)

Steroid hormone biosynthesis
1. Estrone 3-sulfate sulfohydrolase, EC 3.1.6.1
   H2O + Estrone 3-sulfate -> Sulfate + H+ + Estrone  (cytosol)

D-Arginine and D-ornithine metabolism
1. D-threo-2,4-diaminopentanoate:NADP+ oxidoreductase(phosphorylating), EC 1.2.1.12, 1.4.1.12
   H2O + NADP + 2,4-Diaminopentanoate <-> NADPH + NH3 + H+ + 2-Amino-4-oxopentanoate  (cytosol)

enterobacterial common antigen biosynthesis
1. dTDP-4-amino-4,6-dideoxy-D-galactose:2-oxoglutarate aminotransferase, EC 2.6.1.59, 2.6.1.33
   2-Oxoglutarate + dTDP-4-amino-4,6-dideoxy-D-galactose -> L-Glutamate + dTDP-4-oxo-6-deoxy-D-glucose  (cytosol)

lactose degradation II
1. 3-Ketolactose galactohydrolase, EC 3.2.1.23
   H2O + 3-Ketolactose -> beta-D-Glucose + 3-Keto-beta-D-galactose  (cytosol)

Chlorocyclohexane and chlorobenzene degradation
1. Chloroacetic acid halidohydrolase, EC 3.8.1.2, 3.8.1.3
   H2O + Chloroacetic acid <-> H+ + Cl- + Glycolate  (cytosol)

Styrene degradation
1. AMID5, EC 3.5.1.4
   H2O + Acrylamide -> NH3 + Acrylate  (cytosol)
2. phenylacetonitrile aminohydrolase, EC 3.5.5.1
   NH3 + PACT -> 2 H2O + H+ + Benzyl cyanide  (cytosol)

Atrazine degradation
1. N-Isopropylammelide isopropylaminohydrolase, EC 3.5.99.4
   Cyanuric acid + 2-Propanamine -> H2O + H+ + N-Isopropylammelide  (cytosol)
2. N-isopropylammelide isopropylaminohydrolase, EC 3.5.99.4
   NH3 + Cyanuric acid -> H2O + H+ + Ammelide  (cytosol)

poly(ribitol phosphate) wall teichoic acid biosynthesis I (B. subtilis)
1. UDP-N-acetyl-D-mannosamine:N-acetyl-beta-D-, EC 2.4.1.187
   UDP-N-acetyl-D-mannosamine + Undecaprenyl diphospho N-acetyl-glucosamine <-> UDP + N-Acetyl-beta-D-mannosaminyl-1,4-N-acetyl-D- glucosaminyldiphosphoundecaprenol  (cytosol)

Polycyclic aromatic hydrocarbon degradation
1. rxn03906, EC 1.14.13.1
   NADH + O2 + 2 H+ + 1-Hydroxy-2-naphthoate -> H2O + NAD + CO2 + 1,2-Naphthalenediol  (cytosol)

Butirosin and neomycin biosynthesis
1. FMNH2:NAD+ oxidoreductase, EC 1.5.1.29
   NADH + FMN + H+ -> NAD + FMNH2  (cytosol)
2. FMNH2:NADP+ oxidoreductase, EC 1.5.1.29
   NADPH + FMN + H+ -> NADP + FMNH2  (cytosol)

glycolysis V (Pyrococcus)
1. ADP:D-glucose 6-phosphotransferase, EC 2.7.1.147
   ADP + D-Glucose -> AMP + D-glucose-6-phosphate  (cytosol)

Biosynthesis of ansamycins
1. sedoheptulose-7-phosphate:D-glyceraldehyde-3-phosphate, EC 2.2.1.1
   ribose-5-phosphate + Aminofructose 6-phosphate -> Sedoheptulose7-phosphate + Iminoerythrose 4-phosphate  (cytosol)

Metabolism of xenobiotics by cytochrome P450
1. 1,2-Dihydronaphthalene-1,2-diol dehydrogenase, EC 1.3.1.20
   NADP + 1,2-Dihydronaphthalene-1,2-diol -> NADPH + H+ + 1,2-Naphthalenediol  (cytosol)

colanic acid building blocks biosynthesis
1. rxn04865, EC 1.1.1.271
   GDP-4-dehydro-D-rhamnose <-> GDP-4-keto-6-L-deoxygalactose  (cytosol)

adenosylcobalamin biosynthesis II (aerobic)
1. S-adenosyl-L-methionine:precorrin-1 C-methyltransferase, EC 2.1.1.107
   S-Adenosyl-homocysteine + H+ + Precorrin 2 -> S-Adenosyl-L-methionine + Precorrin 1  (cytosol)
2. S-adenosyl-L-methionine:uroporphyrinogen-III C-methyltransferase, EC 2.1.1.107
   S-Adenosyl-homocysteine + H+ + Precorrin 1 -> S-Adenosyl-L-methionine + UroporphyrinogenIII  (cytosol)

oxalate degradation II
1. formyl-CoA:oxalate CoA-transferase, EC 2.8.3.16
   Oxalate + Formyl-CoA <-> Formate + Oxalyl-CoA  (cytosol)

long-chain fatty acid activation
1. fatty-acid--CoA ligase (tetradecanoate), EC 6.2.1.3
   ATP + CoA + H+ + Myristic acid -> PPi + AMP + Myristoyl-CoA  (cytosol)

hydrogen oxidation II (aerobic, NAD)
1. Hydrogen:NAD+ oxidoreductase, EC 1.12.1.2
   NAD + H2 -> NADH + H+  (cytosol)

N-Glycan biosynthesis
1. GDPmannose:dolichyl-phosphate O-beta-D-mannosyltransferase, EC 2.4.1.83
   GDP-mannose + Dolichyl phosphate <-> GDP + Dolichyl phosphate D-mannose  (cytosol)

S-adenosyl-L-methionine cycle I
1. S-(5-deoxy-D-ribos-5-yl)-L-homocysteine homocysteine-lyase, EC 4.4.1.21
   S-Ribosylhomocysteine -> Homocysteine + 4-5-dihydroxy-2-3-pentanedione  (cytosol)

Ether lipid metabolism
1. Acetyl-CoA:1-alkyl-sn-glycero-3-phosphate 2-O-acetyltransferase, EC 2.3.1.51
   Acyl-CoA + 1-Alkyl-sn-glycero-3-phosphate -> CoA + 2-Acyl-1-alkyl-sn-glycero-3-phosphate  (cytosol)

Salmonella enterica serotype O:4 O antigen biosynthesis (group B1)
1. CDPabequose:D-mannosyl-L-rhamnosyl-D-galactose-1-diphospholipid, EC 2.4.1.60
   CDP-abequose + D-Mannosyl-L-rhamnosyl-D-galactose-1-diphospholipid <-> CDP + D-Abequosyl-D-mannosyl-rhamnosyl-D-galactose-1-diphospholipid  (cytosol)

Glycosphingolipid biosynthesis - ganglio series
1. N-Acetyl-D-galactosaminyl-(N-acetylneuraminyl)-D-galactosyl-D-, EC 3.2.1.52
   H2O + GM2 -> N-Acetyl-D-chondrosamine + GM3  (cytosol)

hydrogen oxidation III (anaerobic, NADP)
1. hydrogen:NADP+ oxidoreductase, EC 1.12.1.2
   NADP + H2 -> NADPH + H+  (cytosol)

UREA CYCLE
1. rxn07456, EC 6.3.5.5
   2 ATP + NH3 + H2CO3 -> 2 ADP + Phosphate + H+ + Carbamoylphosphate  (cytosol)

vancomycin resistance I
1. D-Ala-D-Ala dipeptidase, EC 3.4.13.22, 3.4.17.14
   H2O + Ala-Ala <-> 2 D-Alanine  (cytosol)

Biosynthesis of unsaturated fatty acids
1. rxn07573, EC 1.1.1.-
   NADPH + H+ + 3-Oxostearoyl-CoA -> NADP + 3-Hydroxystearoyl-CoA  (cytosol)

Lipoic acid metabolism
1. ATP:lipoate adenylyltransferase, EC 2.7.7.63
   ATP + H+ + Lipoate <-> PPi + Lipoyl-AMP  (cytosol)
2. rxn07585, EC 2.7.7.63
   Lipoyl-AMP + Apoprotein -> AMP + H+ + Protein N6-(lipoyl)lysine  (cytosol)

Tropane, piperidine and pyridine alkaloid biosynthesis
1. (E)-cinnamoyl-CoA:(R)-phenyllactate CoA-transferase, EC 2.8.3.17
   PLCT + (E)-Cinnamoyl-CoA <-> (E)-Cinnamate + (R)-Phenyllactyl-CoA  (cytosol)

alpha-Linolenic acid metabolism
1. rxn07677, EC 6.2.1.-
   ATP + CoA + H+ + OPC-8:0 -> PPi + AMP + OPC8-CoA  (cytosol)

heptadecane biosynthesis
1. acyl-[acyl-carrier-protein] synthetase  (n-C18:0), EC 6.2.1.20
   ATP + H+ + ocdca + ACP <-> PPi + AMP + Octadecanoyl-ACP  (cytosol)

9-decynoate biosynthesis
1. acyl-[acyl-carrier-protein] synthetase  (n-C10:0), EC 6.2.1.20
   ATP + H+ + Decanoate + ACP <-> PPi + AMP + Decanoyl-ACP  (cytosol)

superpathway of cytosolic glycolysis (plants), pyruvate dehydrogenase and TCA cycle
1. 2-Oxogluterate dehydrogenase, EC 1.2.4.2, 1.8.1.4, 2.3.1.61
   NAD + CoA + 2-Oxoglutarate -> NADH + CO2 + Succinyl-CoA  (cytosol)

superpathway of fatty acid biosynthesis II (plant)
1. enoyl-[acyl-carrier-protein] reductase (NADH) (n-C16:0), EC 1.3.1.9
   NADH + H+ + (2E)-Hexadecenoyl-[acp] -> NAD + Palmitoyl-ACP  (cytosol)
2. fatty-acyl-ACP hydrolase, EC 3.1.2.14
   H2O + Palmitoyl-ACP -> H+ + Palmitate + ACP  (cytosol)

superpathway of branched chain amino acid biosynthesis
1. ketol-acid reductoisomerase (2-Acetolactate), EC 1.1.1.86
   NADPH + H+ + 2-Aceto-2-hydroxybutanoate -> NADP + 2,3-Dihydroxy-3-methylvalerate  (cytosol)

superpathway of phospholipid biosynthesis I (bacteria)
1. stearoyl-glycerol-3-phosphate O-acyltransferase, EC 2.3.1.15
   Glycerol-3-phosphate + strcoa -> CoA + 1-octadecanoyl-sn-glycerol 3-phosphate  (cytosol)

Flavone and flavonol biosynthesis
1. beta-D-glucuronoside glucuronosohydrolase, EC 3.2.1.31
   H2O + Luteolin 7-O-[beta-D-glucuronosyl-(1->2)-beta-D-glucuronide]-4'-O-beta-D- glucuronide -> Glucuronate + Luteolin 7-O-beta-D-diglucuronide  (cytosol)

1,5-anhydrofructose degradation
1. 1,5-anhydro-D-mannitol:NADP+ oxidoreductase, EC 1.1.1.292
   NADPH + H+ + 1,5-Anhydro-D-fructose -> NADP + 1,5-Anhydro-D-mannitol  (cytosol)

sulfide oxidation III (persulfide dioxygenase)
1. S-sulfanylglutathione:oxygen oxidoreductase, EC 1.13.11.18
   H2O + O2 + S-Sulfanylglutathione -> GSH + Sulfite  (cytosol)

Chloroalkane and chloroalkene degradation
1. trans-3-Chloro-2-propene-1-ol:NAD+ oxidoreductase, EC 1.1.1.1
   NAD + trans-3-Chloro-2-propene-1-ol <-> NADH + H+ + 3-Chloroallyl aldehyde  (cytosol)
2. cis-3-Chloro-2-propene-1-ol:NAD+ oxidoreductase, EC 1.1.1.1
   NAD + cis-3-Chloro-2-propene-1-ol <-> NADH + H+ + cis-3-Chloroallyl aldehyde  (cytosol)

ketogluconate metabolism
1. 2-dehydro-L-idonate:NADP+ 5-oxidoreductase, EC 1.1.1.274
   NADP + L-Sorbosonate <-> NADPH + H+ + 2,5-diketo-D-gluconate  (cytosol)

Limonene and pinene degradation
1. 4-isopropenyl-7-methyloxepan-2-one lactonohydrolase, EC 3.1.1.83
   H2O + (4S,7R)-4-Isopropenyl-7-methyl-2-oxo-oxepanone -> (3S)-6-Hydroxy-3-isopropenyl-heptanoate  (cytosol)

ATP biosynthesis
1. ATP synthase (four protons for one ATP) (periplasm), EC 3.6.3.14, 7.1.2.2
   ADP [cytosol] + Phosphate [cytosol] + 4 H+ [extracellularC] -> H2O [cytosol] + ATP [cytosol] + 3 H+ [cytosol]

L-leucine degradation I
1. 4-Methyl-2-oxopentanoate:NAD+ oxidoreductase, EC 1.2.1.25
   ADP + Phosphate + Isovaleryl-CoA -> ATP + CoA + Isovaleric acid  (cytosol)